MapMan bin: RNA biosynthesis > organelle machinery > RNA polymerase activities > plastid-encoded RNA polymerase (PEP) complex > regulatory co-factor components > component TAC15
Species: Durio zibethinus
Database: MapMan bin assignment (PLAZA 5.0)
Identifier: 15.6.1.2.3.5
Parent bin: RNA biosynthesis > organelle machinery > RNA polymerase activities > plastid-encoded RNA polymerase (PEP) complex > regulatory co-factor components

Genes assigned to this bin (1):
- Duzib205G0560
